Heme O biosynthesis in Mucilaginibacter ginsenosidivorans

Class: Porphyrin-containing compound metabolism. Proteins placed by automatic annotation (unreviewed entries).

Sub-pathway: heme O from protoheme
Step 1 of 1: heme o synthase (EC 2.5.1.141). Genes: cyoE (FRZ54_24150, A0A5B8V286)
  heme b + (2E,6E)-farnesyl diphosphate + H2O = Fe(II)-heme o + diphosphate [RHEA:28070]
